Organism: Muricoccus pecuniae. Proteins placed by automatic annotation (unreviewed entries).

Sub-pathway: phosphatidylglycerol from CDP-diacylglycerol
Step 2 of 2: phosphatidylglycerophosphatase (EC 3.1.3.27). Genes: FHS87_001514 (A0A840XYD1)
  a 1,2-diacyl-sn-glycero-3-phospho-(1'-sn-glycero-3'-phosphate) + H2O = a 1,2-diacyl-sn-glycero-3-phospho-(1'-sn-glycerol) + phosphate [RHEA:33751]

Pathway: phosphatidylglycerol biosynthesis (phospholipid metabolism) in Muricoccus pecuniae.
